A KEGG organism pathway
Organism: Amycolatopsis albispora (Prokaryotes > Bacteria > Actinomycetota > Amycolatopsis)
The steps and any description are KEGG's general ones. This genome's genes are matched to them by orthology.

Reactions:
* 2-Oxo-3-hydroxy-4-phosphobutanoate <=> O-Phospho-4-hydroxy-L-threonine. O-Phospho-4-hydroxy-L-threonine + 2-Oxoglutarate <=> 2-Oxo-3-hydroxy-4-phosphobutanoate + L-Glutamate (R05085, EC 2.6.1.52). Catalysed by phosphoserine aminotransferase: A4R43_02450, A4R43_25680.
* Pyridoxine phosphate => Pyridoxal phosphate. Pyridoxine phosphate + Oxygen <=> Hydrogen peroxide + Pyridoxal phosphate (R00278, EC 1.4.3.5). Catalysed by pyridoxamine 5'-phosphate oxidase: A4R43_25585.
* D-Ribose 5-phosphate + D-Glyceraldehyde 3-phosphate + L-Glutamine => Pyridoxal phosphate. D-Ribose 5-phosphate + D-Glyceraldehyde 3-phosphate + L-Glutamine <=> Pyridoxal phosphate + L-Glutamate + 3 H2O + Orthophosphate (R10089, EC 4.3.3.6). Catalysed by pyridoxal 5'-phosphate synthase pdxS subunit: A4R43_04205; pyridoxal 5'-phosphate synthase pdxT subunit: A4R43_04305.
* O-Phospho-4-hydroxy-L-threonine => 4-Hydroxy-L-threonine. O-Phospho-4-hydroxy-L-threonine + H2O <=> 4-Hydroxy-L-threonine + Orthophosphate (R05086, EC 4.2.3.1). Catalysed by threonine synthase: A4R43_22450, A4R43_39375.
* Pyridoxine <=> Pyridoxal. Pyridoxine + NADP+ <=> Pyridoxal + NADPH + H+ (R01708, EC 1.1.1.65). Catalysed by pyridoxine 4-dehydrogenase: A4R43_18530, A4R43_32785, A4R43_38345.
* Pyridoxine <=> Pyridoxal. Pyridoxine + Oxygen <=> Pyridoxal + Hydrogen peroxide (R01711, EC 1.4.3.5). Catalysed by pyridoxamine 5'-phosphate oxidase: A4R43_25585.
* Pyridoxamine phosphate => Pyridoxal phosphate. Pyridoxamine phosphate + H2O + Oxygen <=> Pyridoxal phosphate + Ammonia + Hydrogen peroxide (R00277, EC 1.4.3.5). Catalysed by pyridoxamine 5'-phosphate oxidase: A4R43_25585.
* Pyridoxamine <=> Pyridoxal. Pyridoxamine + H2O + Oxygen <=> Pyridoxal + Ammonia + Hydrogen peroxide (R01710, EC 1.4.3.5). Catalysed by pyridoxamine 5'-phosphate oxidase: A4R43_25585.

The pathway described above: Vitamin B6 metabolism - Amycolatopsis albispora
KEGG pathway aab00750
Class: Metabolism > Metabolism of cofactors and vitamins

Modules complete in this genome:
* Pyridoxal phosphate biosynthesis, R5P + glyceraldehyde-3P + glutamine => pyridoxal-P (M00916)
